# Nucleotide excision repair - Momordica charantia (bitter melon)
KEGG pathway mcha03420
Organism: Momordica charantia (bitter melon) (Eukaryotes > Plants > Eudicots > Cucumber family)
Projected from a reference pathway through KEGG orthologs, so not all of it need apply to this organism.
Class: Genetic Information Processing > Replication and repair

## Genes
- POLGAMMA2 (111019012): DNA polymerase I A, chloroplastic/mitochondrial [K02335; EC 2.7.7.7]
- 111016444: RING-box protein 1a [K03868; EC 2.3.2.32]
- 111021926: RING-box protein 1a-like [K03868; EC 2.3.2.32]
- CUL4 (111010756): cullin-4 [K10609]
- 111010936: DNA damage-binding protein 1a [K10610]
- DDB2 (111017106): protein DAMAGED DNA-BINDING 2 [K10140]
- RAD4 (111011874): DNA repair protein RAD4 [K10838]
- 111018382: ubiquitin receptor RAD23b-like [K10839]
- 111018701: ubiquitin receptor RAD23d-like [K10839]
- 111020977: ubiquitin receptor RAD23b-like [K10839]
- ATCSA-1 (111004686): DNA excision repair protein ERCC-8 isoform X1 [K10570]
- 111014649: protein CHROMATIN REMODELING 8-like [K10841]
- 111022691: protein CHROMATIN REMODELING 8-like isoform X1 [K10841]
- 111024412: UV-stimulated scaffold protein [K23720]
- 111014830: DNA-directed RNA polymerase II subunit 1 [K03006; EC 2.7.7.6]
- NRPB2 (111012507): DNA-directed RNA polymerase II subunit RPB2 [K03010; EC 2.7.7.6]
- 111016637: DNA-directed RNA polymerases II, IV and V subunit 3-like [K03011]
- 111005925: DNA-directed RNA polymerases IV and V subunit 4-like [K03012]
- NRPB4 (111006069): DNA-directed RNA polymerase II subunit 4 [K03012]
- 111012752: DNA-directed RNA polymerases II and IV subunit 5A [K03013]
- 111013465: DNA-directed RNA polymerases II and IV subunit 5A-like [K03013]
- NRPE5 (111025016): DNA-directed RNA polymerase V subunit 5A [K03013]
- NRPB6A (111011721): DNA-directed RNA polymerases II, IV and V subunit 6A [K03014]
- NRPB7 (111012000): DNA-directed RNA polymerase II subunit RPB7 [K03015]
- 111008140: DNA-directed RNA polymerases II and V subunit 8A-like [K03016]
- 111015176: DNA-directed RNA polymerases II and V subunit 8A-like isoform X1 [K03016]
- 111005126: DNA-directed RNA polymerases I, II, and III subunit RPABC5 [K03007]
- 111019076: DNA-directed RNA polymerase subunit 10-like protein [K03007]
- 111023983: DNA-directed RNA polymerases I, II, and III subunit RPABC5-like [K03007]
- NRPB12 (111008568): DNA-directed RNA polymerases II, IV and V subunit 12 [K03009]
- 111019017: DNA-directed RNA polymerases II, IV and V subunit 11-like [K03008]
- NRPB11 (111020248): DNA-directed RNA polymerases II, IV and V subunit 11 [K03008]
- CDKD1;3 (111007023): cyclin-dependent kinase D-3 [K02202; EC 2.7.11.22, 2.7.11.23]
- 111007118: uncharacterized protein LOC111007118 [K10842]
- CYCH;1 (111005797): cyclin-H1-1 [K06634]
- XPB1 (111025309): DNA repair helicase XPB1 [K10843; EC 5.6.2.4]
- UVH6 (111018482): DNA repair helicase XPD [K10844; EC 5.6.2.3]
- 111020387: RNA polymerase II transcription factor [K10845]
- 111022945: probable RNA polymerase II transcription factor [K03141]
- GTF2H2 (111024539): general transcription factor IIH subunit 2 [K03142]
- 111012196: RNA polymerase II transcription factor [K03143]
- 111012326: RNA polymerase II transcription factor [K03144]
- 111018345: DNA repair protein UVH3 isoform X1 [K10846]
- 111007305: replication protein
- 111014848: replication protein
- RPA1A (111021895): replication protein
- 111007382: replication protein
- RPA2 (111014622): replication protein
- 111014253: replication protein
- 111018714: replication protein
- UVH1 (111025148): DNA repair endonuclease UVH1 [K10848; EC 3.1.-.-]
- ERCC1 (111026050): DNA excision repair protein ERCC-1 isoform X1 [K10849]
- 111005505: DNA polymerase delta catalytic subunit [K02327; EC 2.7.7.7]
- POLD2 (111024850): DNA polymerase delta small subunit [K02328]
- POLD3 (111015930): uncharacterized protein LOC111015930 [K03504]
- POLD4 (111023139): DNA polymerase delta subunit 4 [K03505]
- 111008850: DNA polymerase epsilon catalytic subunit A-like isoform X1 [K02324; EC 2.7.7.7]
- 111020656: DNA polymerase epsilon catalytic subunit A-like isoform X1 [K02324; EC 2.7.7.7]
- DPB2 (111009082): DNA polymerase epsilon subunit [K02325; EC 2.7.7.7]
- NF-YB11 (111020575): DNA polymerase epsilon subunit 3 [K02326; EC 2.7.7.7]
- 111016996: proliferating cell nuclear antigen [K04802]
- 111023729: proliferating cell nuclear antigen-like [K04802]
- RFC1 (111020593): replication factor [K10754]
